Organism: Sphaerimonospora thailandensis. Proteins placed by automatic annotation (unreviewed entries).

Other members. Genes: Mth01_31240 (A0A8J3R7R0), Mth01_39290 (A0A8J3RCA1)

Pathway: glycosylphosphatidylinositol-anchor biosynthesis (glycolipid biosynthesis) in Sphaerimonospora thailandensis.
